SOX14: predicted functional interactions
Reactome functional interaction network. Organism: Homo sapiens.

SOX14 has a predicted functional interaction (classifier score) with HMG20A (0.89), POU5F1B (0.88), SOX2 (0.91).